Organism: Setaria viridis
Source: MapMan bin assignment (PLAZA 5.0)

Genes assigned to this bin (2):
- LOC117860570 (glyceraldehyde-3-phosphate dehydrogenase 3, cytosolic)
- LOC117860976 (glyceraldehyde-3-phosphate dehydrogenase 2, cytosolic)

MapMan bin: Cellular respiration > glycolysis > cytosolic glycolysis > glyceraldehyde 3-phosphate dehydrogenase activities > NAD-dependent glyceraldehyde 3-phosphate dehydrogenase
Identifier: 2.1.1.4.1
Parent bin: Cellular respiration > glycolysis > cytosolic glycolysis > glyceraldehyde 3-phosphate dehydrogenase activities
